Glyoxylate cycle in Marinobacter mobilis

Class: Carbohydrate metabolism. Proteins placed by automatic annotation (unreviewed entries).

Sub-pathway: (S)-malate from isocitrate
Step 2 of 2: malate synthase (EC 2.3.3.9). Genes: glcB (SAMN04487960_106195, A0A1H2Z5U6)
  glyoxylate + acetyl-CoA + H2O = (S)-malate + CoA + H(+) [RHEA:18181]
